# Glycerophospholipid metabolism - Streptococcus constellatus subsp. pharyngis C232
KEGG pathway scon00564
Organism: Streptococcus constellatus subsp. pharyngis C232 (Prokaryotes > Bacteria > Bacilli > Streptococcus)
Projected from a reference pathway through KEGG orthologs, so not all of it need apply to this organism.
Class: Metabolism > Lipid metabolism

## Reactions
Phosphatidate => CDP-diacylglycerol. CTP + Phosphatidate <=> Diphosphate + CDP-diacylglycerol (R01799, EC 2.7.7.41). Catalysed by phosphatidate cytidylyltransferase: cdsA (SCRE_1666).
1,2-Diacyl-sn-glycerol => Phosphatidate. ATP + 1,2-Diacyl-sn-glycerol <=> ADP + Phosphatidate (R02240, EC 2.7.1.107). Catalysed by diacylglycerol kinase (ATP): SCRE_0808.
sn-Glycero-3-phosphocholine => sn-Glycerol 3-phosphate + Choline. sn-Glycero-3-phosphocholine + H2O <=> Choline + sn-Glycerol 3-phosphate (R01030, EC 3.1.4.46). Catalysed by glycerophosphoryl diester phosphodiesterase: SCRE_0215.
sn-Glycerol 3-phosphate <=> Glycerone phosphate. sn-Glycerol 3-phosphate + NAD+ <=> Glycerone phosphate + NADH + H+ (R00842, EC 1.1.1.94). Catalysed by glycerol-3-phosphate dehydrogenase (NAD(P)+): gpsA (SCRE_1706).
1-Acyl-sn-glycerol 3-phosphate => Phosphatidate. Phosphatidate + CoA <=> 1-Acyl-sn-glycerol 3-phosphate + Acyl-CoA (R02241, EC 2.3.1.51). Catalysed by 1-acyl-sn-glycerol-3-phosphate acyltransferase: SCRE_1357.
sn-Glycerol 3-phosphate <=> Glycerone phosphate. sn-Glycerol 3-phosphate + NADP+ <=> Glycerone phosphate + NADPH + H+ (R00844, EC 1.1.1.94). Catalysed by glycerol-3-phosphate dehydrogenase (NAD(P)+): gpsA.
sn-Glycerol 3-phosphate => 1-Acyl-sn-glycerol 3-phosphate. Acyl phosphate + sn-Glycerol 3-phosphate <=> 1-Acyl-sn-glycerol 3-phosphate + Orthophosphate (R12241, EC 2.3.1.275). Catalysed by acyl phosphate:glycerol-3-phosphate acyltransferase: SCRE_0904.
sn-Glycero-3-phosphoethanolamine => Ethanolamine + sn-Glycerol 3-phosphate. sn-Glycero-3-phosphoethanolamine + H2O <=> Ethanolamine + sn-Glycerol 3-phosphate (R01470, EC 3.1.4.46). Catalysed by glycerophosphoryl diester phosphodiesterase: SCRE_0215.
CDP-diacylglycerol => Phosphatidylglycerophosphate. CDP-diacylglycerol + sn-Glycerol 3-phosphate <=> CMP + Phosphatidylglycerophosphate (R01801, EC 2.7.8.5). Catalysed by CDP-diacylglycerol---glycerol-3-phosphate 3-phosphatidyltransferase: pgsA (SCRE_1878).
Phosphatidylglycerophosphate => Phosphatidylglycerol. Phosphatidylglycerophosphate + H2O <=> Phosphatidylglycerol + Orthophosphate (R02029, EC 3.1.3.27). Catalysed by phosphatidylglycerophosphatase: SCRE_1521.
Phosphatidylglycerol => Cardiolipin. 2 Phosphatidylglycerol <=> Cardiolipin + Glycerol (R07390, EC 2.7.8.-). Catalysed by cardiolipin synthase A/B: cls (SCRE_1787).
